AGORA2 Oceanobacillus picturae strain S1: Reactions with no subsystem
Organism: Oceanobacillus picturae strain S1
1 reaction.

reaction | equation | compartment | EC | gene rule | PMID
biomass121 | 0.0079397 10-Formyltetrahydrofolate + 0.0079397 2-Demethylmenaquinone 8 + 0.0079397 5-Methyltetrahydrofolate + 0.0079397 acyl carrier protein + 0.0018061 Peptidoglycan polymer (n subunits) + 0.0079397 Adenosylcobalamin + 0.0018061 Anteisoheptadecanoyllipoteichoic acid (n=24), linked, unsubstituted + 0.0018061 Anteisoheptadecanoyllipoteichoic acid (n=24), linked, N-acetyl-D-glucosamine + 0.0018061 Anteisoheptadecanoyllipoteichoic acid (n=24), linked, D-alanine substituted + 0.0018061 Anteisoheptadecanoyllipoteichoic acid (n=24), linked, glucose substituted + 0.26756 L-alanine + 0.0079397 S-Adenosyl-L-methionine + 0.1934 L-arginine + 0.14833 L-asparagine + 0.14833 L-aspartate + 41.2914 ATP + 0.0079397 calcium(2+) + 0.0079397 Chloride + 0.0085871 cardiolipin (tetraoctadecanoyl, n-C18:0) + 0.0085871 cardiolipin (14-methyl-hexadecanoyl, anteiso-C17) + 0.0085871 cardiolipin (15-methyl-hexadecanoyl, iso-C17) + 0.0079397 CoA + 0.0079397 Co2+ + 0.026124 CTP + 0.0079397 Cu2+ + 0.056954 L-cysteine + 0.016353 dATP + 0.010523 dCTP + 0.010523 dGTP + DNA replication + 0.016353 dTTP + 0.0079397 FAD + 0.0079397 Fe2+ + 0.0079397 Fe3+ + 0.26101 L-glutamine + 0.26101 L-glutamate + 0.40933 Glycine + 0.0018061 glycerol teichoic acid (n=45), linked, unsubstituted + 0.0018061 glycerol teichoic acid (n=45), linked, D-ala substituted + 0.0018061 glycerol teichoic acid (n=45), linked, glucose substituted + 0.0079397 Reduced glutathione + 0.042403 GTP + 41.257 H+ + 0.081948 L-histidine + 0.0018061 Isoheptadecanoyllipoteichoic acid (n=24), linked, unsubstituted + 0.0018061 Isoheptadecanoyllipoteichoic acid (n=24), linked, N-acetyl-D-glucosamine + 0.0018061 Isoheptadecanoyllipoteichoic acid (n=24), linked, D-alanine substituted + 0.0018061 Isoheptadecanoyllipoteichoic acid (n=24), linked, glucose substituted + 0.27043 L-isoleucine + 0.0079397 potassium + 0.34746 L-leucine + 0.3237 L-lysine + 0.1135 L-methionine + 0.0079397 magnesium + 0.0079397 Mn2+ + 0.0079397 Menaquinone 8 + 0.0079397 NAD+ + 0.0079397 NADP+ + 0.0085871 phosphatidylethanolamine (dioctadecanoyl, n-C18:0) + 0.0085871 Phosphatidylethanolamine (14-methyl-hexadecanoyl, anteiso-C17) + 0.0085871 Phosphatidylethanolamine (15-methyl-hexadecanoyl, iso-C17) + 0.0085871 Phosphatidylglycerol (dioctadecanoyl, n-C18:0) + 0.0085871 Phosphatidylglycerol (14-methyl-hexadecanoyl, anteiso-C17) + 0.0085871 Phosphatidylglycerol (15-methyl-hexadecanoyl, iso-C17) + 0.17619 L-phenylalanine + 0.0079397 Protoheme + 0.16103 L-proline + Protein biosynthesis + 0.0079397 Putrescine + 0.0079397 Pyridoxal 5-phosphate + 0.0079397 Ubiquinone-8 + 0.0079397 Riboflavin + RNA transcription + 0.21675 L-serine + 0.0079397 Siroheme + 0.0079397 sulfate + 0.0079397 Spermidine + 0.0018061 Stearoyllipoteichoic acid (n=24), linked, unsubstituted + 0.0018061 Stearoyllipoteichoic acid (n=24), linked, N-acetyl-D-glucosamine + 0.0018061 Stearoyllipoteichoic acid (n=24), linked, D-alanine substituted + 0.0018061 Stearoyllipoteichoic acid (n=24), linked, glucose substituted + 0.0018061 minor teichoic acid (acetylgalactosamine glucose phosphate, n=30) + 0.0079397 5,6,7,8-Tetrahydrofolate + 0.0079397 Thiamine diphosphate + 0.18684 L-threonine + 0.054496 L-tryptophan + 0.11104 L-tyrosine + 0.0018061 Undecaprenyl diphosphate + 0.001806 UDP-D-glucuronate + 0.028225 UTP + 0.30772 L-valine + 0.0079397 Zinc → 0.0072242 Peptidoglycan polymer (n-1 subunits) + 41.257 ADP + 0.0079397 apoprotein + Produced biomass + 0.0079397 Cobinamide + 0.0079397 5,6-Dimethylbenzimidazole + 45.354 H2O + 41.2491 phosphate + 0.1849 Diphosphate | cytoplasm | - | - | -